TGF-beta signaling in thyroid cells for epithelial-mesenchymal transition
Mus musculus pathway, WikiPathways WP3859
This pathway was inferred from Homo sapiens pathway WP3859.gpml (WP3859_r137179) with a 95.0% conversion rate.
Classified as: signaling pathway; thyroid gland cancer

This pathway is based on the Figure 7 of "Cadherin 6 Is a New RUNX2 Target in TGF-β Signalling Pathway" (see bibliography). TGF-B is a target gene in thyroid cells in the causation of cancer. When TGF-B is activated, the pathway can take 2 directions, through a SMAD pathway or a Non-Smad pathway. Through the SMAD pathway, SMAD separates into SMAD2/3, SMAD4, and involves phosphates into the nuclear signalling. Through the Non-SMAD pathway, the activation of MAPK and Pi3k  causes the activation of ERK, AKT and phosphates, and then into the nuclear signalling. Within the nuclear signalling, EMT-TF has two responses, early and late. With the early response, EMT-TF signals to Id1 and RUNX2, and with the late response, EMT-TF signals to Snai1 and Snai2. Depending on the response also dictates the type of marker that will follow. If early, N-CAD,FN1,VIM,TNC, and CDH6 all cause the activation of the Mesenchymal markers. If late, E-CAD, and CDH16 cause the inhibition of the Epithelial Markers.  

Proteins on this pathway have targeted assays available via the CPTAC Assay Portal.

How the pathway is wired (the order is not curated; it follows the arrows of the diagram):
1. TGF-B {P} leads to PI3K [thyroid cell]
2. TGF-B {P} leads to MAPK [thyroid cell]
3. TGF-B {P} leads to Smad3 {P}:Smad4:Smad2 {P} complex
4. PI3K [thyroid cell] leads to (Mapk3 {P}, Mapk1 {P})
5. (Mapk3 {P}, Mapk1 {P}) leads to Late Response TF; EMT Transcription Factors; Early Response TF (Runx2, Id1, Snai1, Snai2)
6. Late Response TF; EMT Transcription Factors; Early Response TF (Runx2, Id1, Snai1, Snai2) -> Mesenchymal Markers (Cdh2, Tnc, Fn1, Cdh6, Vim) (transcription/translation)
7. Late Response TF; EMT Transcription Factors; Early Response TF (Runx2, Id1, Snai1, Snai2) inhibits Epithelial Markers (Cdh16, Cdh1) (dashed line)
8. Smad3 {P}:Smad4:Smad2 {P} complex leads to Late Response TF; EMT Transcription Factors; Early Response TF (Runx2, Id1, Snai1, Snai2)
9. (Akt2 {P}, Akt1 {P}, Akt3 {P}) leads to Late Response TF; EMT Transcription Factors; Early Response TF (Runx2, Id1, Snai1, Snai2)

Members (19): Akt2, Runx2, Cdh16, Cdh2, Cdh1, Tnc, Mapk3, Smad3, Smad4, Id1, Mapk1, Fn1, Snai1, Cdh6, Vim, Smad2, Snai2, Akt1, Akt3

Linked pathways: SMAD Pathways
Diagram labels: Non-SMAD Pathway; Thyroid cell; Nucleus
Notes on components:
- Mapk3 {P}: ERK Not Specified
- Akt1 {P}: AKT Not Specified
References:
- Sancisi V et al. (2013) Cadherin 6 is a new RUNX2 target in TGF-β signalling pathway. PLoS One. PMID 24069422